Organism: Antarcticibacterium arcticum. Proteins placed by automatic annotation (unreviewed entries).

Member: dTDP-4-dehydrorhamnose 3,5-epimerase (EC 5.1.3.13). Genes: rfbC (FK178_12455, A0A5B8YL85)
  dTDP-4-dehydro-6-deoxy-alpha-D-glucose = dTDP-4-dehydro-beta-L-rhamnose [RHEA:16969]
Member: dTDP-4-dehydrorhamnose reductase (EC 1.1.1.133). Genes: FK178_04755 (A0A5B8YGF0), rfbD (FK178_12460, A0A5B8YL91)
  dTDP-beta-L-rhamnose + NADP(+) = dTDP-4-dehydro-beta-L-rhamnose + NADPH + H(+) [RHEA:21796]

Pathway: dTDP-L-rhamnose biosynthesis (carbohydrate biosynthesis) in Antarcticibacterium arcticum.
